Galactose metabolism in Mycobacterium gordonae

Class: Carbohydrate metabolism. Proteins placed by automatic annotation (unreviewed entries).

Member: galactokinase (EC 2.7.1.6). Genes: galK (AWC08_30050, A0A1X1W2F6)
  alpha-D-galactose + ATP = alpha-D-galactose 1-phosphate + ADP + H(+) [RHEA:13553]
Member: UDP-glucose--hexose-1-phosphate uridylyltransferase (EC 2.7.7.12). Genes: AWC08_30045 (A0A1X1W2S4)
  alpha-D-galactose 1-phosphate + UDP-alpha-D-glucose = alpha-D-glucose 1-phosphate + UDP-alpha-D-galactose [RHEA:13989]
